Organism: Fusobacterium hominis. Proteins placed by automatic annotation (unreviewed entries).

Sub-pathway: L-histidine from 5-phospho-alpha-D-ribose 1-diphosphate
Step 8 of 9: histidinol-phosphatase (EC 3.1.3.15). Genes: H9Q81_02320 (A0A7G9GZF8)
  L-histidinol phosphate + H2O = L-histidinol + phosphate [RHEA:14465]

Pathway: L-histidine biosynthesis (amino-acid biosynthesis) in Fusobacterium hominis.
